Alanine, aspartate and glutamate metabolism - Methylobacterium currus
KEGG pathway mee00250
Organism: Methylobacterium currus (Prokaryotes > Bacteria > Alphaproteobacteria > Methylobacterium)
Projected from a reference pathway through KEGG orthologs, so not all of it need apply to this organism.
Class: Metabolism > Amino acid metabolism

GABA (gamma-Aminobutyrate) shunt (module M00027, partly present)
Step 1: L-Glutamate => 4-Aminobutanoate. Reaction R00261. No gene is listed for this step.
Step 2: 4-Aminobutanoate <=> Succinate semialdehyde. 4-Aminobutanoate + Pyruvate <=> Succinate semialdehyde + L-Alanine (R10178, EC 2.6.1.96). Catalysed by 4-aminobutyrate---pyruvate transaminase: DA075_15375.
Step 3: Succinate semialdehyde => Succinate. Succinate semialdehyde + NAD+ + H2O <=> Succinate + NADH + H+ (R00713, EC 1.2.1.16). Catalysed by succinate-semialdehyde dehydrogenase / glutarate-semialdehyde dehydrogenase: DA075_19150, DA075_32005. Alternatively: Succinate semialdehyde + NADP+ + H2O <=> Succinate + NADPH + H+ (R00714, EC 1.2.1.16, 1.2.1.79). Catalysed by succinate-semialdehyde dehydrogenase / glutarate-semialdehyde dehydrogenase: DA075_19150, DA075_32005.

Further reactions
L-Glutamate <=> Ammonia + 2-Oxoglutarate. L-Glutamate + NADP+ + H2O <=> 2-Oxoglutarate + Ammonia + NADPH + H+ (R00248, EC 1.4.1.13). Catalysed by glutamate synthase (NADPH) large chain: DA075_03155; glutamate synthase (NADPH) small chain: gltD (DA075_03165).
L-Glutamine + 2-Oxoglutarate => L-Glutamate. 2 L-Glutamate + NADP+ <=> L-Glutamine + 2-Oxoglutarate + NADPH + H+ (R00114, EC 1.4.1.13). Catalysed by glutamate synthase (NADPH) large chain: DA075_03155; glutamate synthase (NADPH) small chain: gltD.
L-Glutamate => L-Glutamine. ATP + L-Glutamate + Ammonia <=> ADP + Orthophosphate + L-Glutamine (R00253, EC 6.3.1.2). Catalysed by glutamine synthetase: glnA (DA075_02165), DA075_15575, DA075_32975.
L-Glutamine => Ammonia + L-Glutamate. L-Glutamine + H2O <=> L-Glutamate + Ammonia (R00256, EC 3.5.1.2, 3.5.1.38, 6.3.5.5). Catalysed by glutaminase: DA075_15585; carbamoyl-phosphate synthase large subunit: DA075_23885; carbamoyl-phosphate synthase small subunit: DA075_29995; glutamin-(asparagin-)ase: DA075_09085; phosphoribosylformylglycinamidine synthase subunit PurQ / glutaminase: DA075_25805.
L-Glutamine => Carbamoyl phosphate. 2 ATP + L-Glutamine + HCO3- + H2O <=> 2 ADP + Orthophosphate + L-Glutamate + Carbamoyl phosphate (R00575, EC 6.3.5.5). Catalysed by carbamoyl-phosphate synthase large subunit: DA075_23885; carbamoyl-phosphate synthase small subunit: DA075_29995.
L-Glutamine => D-Glucosamine 6-phosphate. L-Glutamine + D-Fructose 6-phosphate <=> L-Glutamate + D-Glucosamine 6-phosphate (R00768, EC 2.6.1.16). Catalysed by glutamine---fructose-6-phosphate transaminase (isomerizing): glmS (DA075_32570), glmS (DA075_34805).
L-Glutamine => 5-Phosphoribosylamine. 5-Phosphoribosylamine + Diphosphate + L-Glutamate <=> L-Glutamine + 5-Phospho-alpha-D-ribose 1-diphosphate + H2O (R01072, EC 2.4.2.14). Catalysed by amidophosphoribosyltransferase: DA075_29470.
(S)-1-Pyrroline-5-carboxylate <=> L-Glutamate. (S)-1-Pyrroline-5-carboxylate + NAD+ + 2 H2O <=> L-Glutamate + NADH + H+ (R00707, EC 1.2.1.88). Catalysed by RHH-type transcriptional regulator, proline utilization regulon repressor / proline dehydrogenase / delta 1-pyrroline-5-carboxylate dehydrogenase: DA075_00265.
(S)-1-Pyrroline-5-carboxylate <=> L-Glutamate. (S)-1-Pyrroline-5-carboxylate + NADP+ + 2 H2O <=> L-Glutamate + NADPH + H+ (R00708, EC 1.2.1.88). Catalysed by RHH-type transcriptional regulator, proline utilization regulon repressor / proline dehydrogenase / delta 1-pyrroline-5-carboxylate dehydrogenase: DA075_00265.
L-Alanine => Pyruvate. L-Alanine + Glyoxylate <=> Pyruvate + Glycine (R00369, EC 2.6.1.44). Catalysed by alanine-glyoxylate transaminase / serine-glyoxylate transaminase / serine-pyruvate transaminase: DA075_26520.
L-Aspartate <=> Oxaloacetate. L-Aspartate + 2-Oxoglutarate <=> Oxaloacetate + L-Glutamate (R00355, EC 2.6.1.1). Catalysed by aspartate aminotransferase: DA075_23685.
L-Aspartate => Oxaloacetate. L-Aspartate + H2O + Oxygen <=> Oxaloacetate + Ammonia + Hydrogen peroxide (R00357, EC 1.4.3.16). Catalysed by L-aspartate oxidase: DA075_25020.
L-Asparagine => L-Aspartate. L-Asparagine + H2O <=> L-Aspartate + Ammonia (R00485, EC 3.5.1.1, 3.5.1.38). Catalysed by L-asparaginase: DA075_09900; glutamin-(asparagin-)ase: DA075_09085; L-asparaginase / beta-aspartyl-peptidase: DA075_25170.
L-Aspartate => Fumarate. L-Aspartate <=> Fumarate + Ammonia (R00490, EC 4.3.1.1). Catalysed by aspartate ammonia-lyase: aspA (DA075_25455).
L-Aspartate <=> D-Aspartate (R00491, EC 5.1.1.13). Catalysed by aspartate racemase: DA075_27145.
L-Aspartate => N6-(1,2-Dicarboxyethyl)-AMP. GTP + IMP + L-Aspartate <=> GDP + Orthophosphate + N6-(1,2-Dicarboxyethyl)-AMP (R01135, EC 6.3.4.4). Catalysed by adenylosuccinate synthase: DA075_13585.
N6-(1,2-Dicarboxyethyl)-AMP => Fumarate. N6-(1,2-Dicarboxyethyl)-AMP <=> Fumarate + AMP (R01083, EC 4.3.2.2). Catalysed by adenylosuccinate lyase: DA075_13610.
L-Aspartate => N-Carbamoyl-L-aspartate. Carbamoyl phosphate + L-Aspartate <=> Orthophosphate + N-Carbamoyl-L-aspartate (R01397, EC 2.1.3.2). Catalysed by aspartate carbamoyltransferase catalytic subunit: pyrB (DA075_04330).
L-Aspartate => N-(L-Arginino)succinate. ATP + L-Citrulline + L-Aspartate <=> AMP + Diphosphate + N-(L-Arginino)succinate (R01954, EC 6.3.4.5). Catalysed by argininosuccinate synthase: DA075_24645.
N-(L-Arginino)succinate => Fumarate. N-(L-Arginino)succinate <=> Fumarate + L-Arginine (R01086, EC 4.3.2.1). Catalysed by argininosuccinate lyase: argH (DA075_16515).
